# D-Amino acid metabolism - Brachybacterium vulturis
KEGG pathway brz00470
Organism: Brachybacterium vulturis (Prokaryotes > Bacteria > Actinomycetota > Brachybacterium)
Derived from the reference map by orthology, which does not show that the pathway is active here.
Only part of this genome's gene assignments is listed here.
Class: Metabolism > Metabolism of other amino acids

[Reactions]
  L-Alanine <=> D-Alanine (R00401, EC 5.1.1.1). Catalysed by alanine racemase: alr (CFK38_07195).
  D-Alanine => D-Alanyl-D-alanine. ATP + 2 D-Alanine <=> ADP + Orthophosphate + D-Alanyl-D-alanine (R01150, EC 6.3.2.4). Catalysed by D-alanine-D-alanine ligase: CFK38_09645.
  D-Glutamine => D-Glutamate. D-Glutamine + H2O <=> D-Glutamate + Ammonia (R01579, EC 3.5.1.2). Catalysed by glutaminase: glsA (CFK38_16085); phosphoribosylformylglycinamidine synthase subunit PurQ / glutaminase: CFK38_07090.
  D-Glutamate => UDP-N-acetylmuramoyl-L-alanyl-D-glutamate. ATP + UDP-N-acetylmuramoyl-L-alanine + D-Glutamate <=> ADP + Orthophosphate + UDP-N-acetylmuramoyl-L-alanyl-D-glutamate (R02783, EC 6.3.2.9). Catalysed by UDP-N-acetylmuramoylalanine--D-glutamate ligase: CFK38_14085.
  L-Glutamate <=> D-Glutamate (R00260, EC 5.1.1.3). Catalysed by glutamate racemase: CFK38_08870.
  D-Phenylalanine => Phenylpyruvate. D-Phenylalanine + H2O + Quinone <=> Phenylpyruvate + Ammonia + Hydroquinone (R01374, EC 1.4.5.1). Catalysed by D-amino-acid dehydrogenase: CFK38_00060, CFK38_12950.
  LL-2,6-Diaminoheptanedioate <=> meso-2,6-Diaminoheptanedioate (R02735, EC 5.1.1.7). Catalysed by diaminopimelate epimerase: CFK38_14190.
  meso-2,6-Diaminoheptanedioate => L-Lysine. meso-2,6-Diaminoheptanedioate <=> L-Lysine + CO2 (R00451, EC 4.1.1.20). Catalysed by diaminopimelate decarboxylase: lysA (CFK38_09240).
